Organism: Mus musculus (translated from human by orthology)

Regulation collected from pathway and interaction resources:
Foxp3 (Forkhead box protein P3) regulates transcription of [this gene product] [HTRIdb; PMID 20554955]

Target: Trav3d-3
Identifier: A0A075B614